Protoheme biosynthesis in Aquabacterium soli

Class: Porphyrin-containing compound metabolism. Proteins placed by automatic annotation (unreviewed entries).

Sub-pathway: protoheme from protoporphyrin-IX
Step 1 of 1: protoporphyrin ferrochelatase (EC 4.98.1.1); coproporphyrin ferrochelatase (EC 4.99.1.9). Genes: hemH (EIP75_05400, A0A426VFF4)
  heme b + 2 H(+) = protoporphyrin IX + Fe(2+) [RHEA:22584]
  Fe-coproporphyrin III + 2 H(+) = coproporphyrin III + Fe(2+) [RHEA:49572]
